One subsystem of AGORA2 Methylobacterium mesophilicum SR1 6 6, a genome-scale metabolic model of Methylobacterium mesophilicum SR1 6 6, version 2.01: 12 reactions and 22 genes.
Reactions are grouped by the subsystem they have in other AGORA2 strains.

1. 3-deoxy-D-arabino-heptulosonate 7-phosphate synthetase, EC 4.1.2.15
   D-Erythrose 4-phosphate + Water + Phosphoenolpyruvate → 2-Dehydro-3-deoxy-D-arabino-heptonate 7-phosphate + hydrogenphosphate  (cytoplasm)
   Genes: unknown genes and g.32388.CDS.1418
   MetaNetX MNXR1486

2. 3-dehydroquinate synthase, EC 4.2.3.4
   2-Dehydro-3-deoxy-D-arabino-heptonate 7-phosphate → 3-Dehydroquinate + hydrogenphosphate  (cytoplasm)
   Genes: g.32388.CDS.2061
   MetaNetX MNXR1594

3. 3-dehydroquinate dehydratase, irreversible, EC 4.2.1.10
   3-Dehydroquinate → 3-Dehydroshikimate + Water  (cytoplasm)
   Genes: g.32388.CDS.2271
   MetaNetX MNXR55233

4. shikimate dehydrogenase, EC 1.1.1.25
   3-Dehydroshikimate + proton + Nicotinamide adenine dinucleotide phosphate - reduced ⇌ Nicotinamide adenine dinucleotide phosphate + Shikimate  (cytoplasm)
   Genes: g.32388.CDS.3540
   MetaNetX MNXR55917

5. shikimate kinase, EC 2.7.1.71
   ATP + Shikimate → ADP + proton + Shikimate 5-phosphate  (cytoplasm)
   Genes: 908290.3.2230_1.peg
   MetaNetX MNXR4842

6. 3-phosphoshikimate 1-carboxyvinyltransferase, EC 2.5.1.19
   Phosphoenolpyruvate + Shikimate 5-phosphate ⇌ 5-O-(1-Carboxyvinyl)-3-phosphoshikimate + hydrogenphosphate  (cytoplasm)
   Genes: 908290.3.2085.peg
   MetaNetX MNXR4464

7. chorismate synthase, EC 4.2.3.5
   5-O-(1-Carboxyvinyl)-3-phosphoshikimate → chorismate + hydrogenphosphate  (cytoplasm)
   Genes: 908290.3.752_9.peg
   MetaNetX MNXR1160

8. chorismate mutase, EC 5.4.99.5
   chorismate → Prephenate  (cytoplasm)
   Genes: 908290.3.1822_10.peg
   MetaNetX MNXR1159

9. L-arogenate:2-oxoglutarate aminotransferase, EC 2.6.1.57
   L-Arogenate + Oxaloacetate ⇌ L-aspartate + Prephenate  (cytoplasm)
   Genes: 908290.3.1583_21.peg or 908290.3.1939_21.peg or 908290.3.2249_21.peg or 908290.3.2491_21.peg or 908290.3.3423_21.peg or 908290.3.3639_17_20.peg or 908290.3.3639_17_20.peg or 908290.3.3823_21.peg or 908290.3.4024_21.peg or 908290.3.4035_21.peg or 908290.3.4289_21.peg or 908290.3.4503_21.peg
   MetaNetX MNXR8691

10. prephenate dehydratase, EC 4.2.1.51
   proton + Prephenate → Carbon dioxide + Water + keto-phenylpyruvate  (cytoplasm)
   Genes: 908290.3.5434_13.peg
   MetaNetX MNXR4404

11. Phenylalanine Transaminase, EC 2.6.1.1, 2.6.1.42, 2.6.1.5, 2.6.1.57, 2.6.1.58, 2.6.1.9
   2-Oxoglutarate + L-phenylalanine ⇌ L-glutamate + keto-phenylpyruvate  (cytoplasm)
   Genes: 908290.3.1583_21.peg or 908290.3.1939_21.peg or 908290.3.2249_21.peg or 908290.3.2491_21.peg or 908290.3.3423_21.peg or 908290.3.3639_17_20.peg or 908290.3.3639_17_20.peg or 908290.3.3823_21.peg or 908290.3.4024_21.peg or 908290.3.4035_21.peg or 908290.3.4289_21.peg or 908290.3.4503_21.peg
   Rhea 25155; KEGG R00694; MetaNetX MNXR102631

12. L-Phenylalanine Carboxy-Lyase, EC 4.1.1.28, 4.1.1.53
   proton + L-phenylalanine → Carbon dioxide + 2-phenylethanamine  (cytoplasm)
   Genes: g.32388.CDS.5944 or g.32388.CDS.2976
   Rhea 19720; KEGG R00699; MetaNetX MNXR102650

Subsystem: Phenylalanine metabolism